Cell wall organisation > hemicellulose > xylan > modification and degradation > glucuronoxylan 4-O-methyltransferase
Sorghum bicolor, MapMan bin assignment (PLAZA 5.0)

Identifier: 21.2.2.2.3
Parent bin: Cell wall organisation > hemicellulose > xylan > modification and degradation

Genes assigned to this bin (1):
- LOC8084801 (glucuronoxylan 4-O-methyltransferase 1)
